Organism: Mus musculus (translated from human by orthology)
Modification: phosphorylation
Evidence: text mining, prediction, high-throughput screens or automatic expansion of pathway diagrams; not curated as such by hand; the effect may be indirect

Proteins and sites reported downstream:
Mapt: Ser554 [Sparser; PMID 32169355]

Upstream protein: Tcf21